L-threonine biosynthesis in Sphingomonas chungangi

Class: Amino-acid biosynthesis. Proteins placed by automatic annotation (unreviewed entries).

Sub-pathway: L-threonine from L-aspartate
Step 1 of 5: aspartate kinase (EC 2.7.2.4). Genes: HZF05_21045 (A0A838LBI7)
  L-aspartate + ATP = 4-phospho-L-aspartate + ADP [RHEA:23776]
Step 2 of 5: aspartate-semialdehyde dehydrogenase (EC 1.2.1.11). Genes: asd (HZF05_19600, A0A838LA46)
  L-aspartate 4-semialdehyde + phosphate + NADP(+) = 4-phospho-L-aspartate + NADPH + H(+) [RHEA:24284]
Step 4 of 5: homoserine kinase (EC 2.7.1.39). Genes: thrB (HZF05_13180, A0A838L7P6)
  L-homoserine + ATP = O-phospho-L-homoserine + ADP + H(+) [RHEA:13985]
Step 5 of 5: threonine synthase (EC 4.2.3.1). Genes: HZF05_11400 (A0A838L5R9)
  O-phospho-L-homoserine + H2O = L-threonine + phosphate [RHEA:10840]

Not placed at a step:
Other members. Genes: HZF05_00600 (A0A838KZS8)
